# Purine metabolism - Azospirillum argentinense
KEGG pathway aare00230
Organism: Azospirillum argentinense (Prokaryotes > Bacteria > Alphaproteobacteria > Azospirillum)
Derived from the reference map by orthology, which does not show that the pathway is active here.
Class: Metabolism > Nucleotide metabolism

## De novo purine biosynthesis, PRPP + glutamine => IMP (module M00048, complete in this genome)
1. 5-Phospho-alpha-D-ribose 1-diphosphate + L-Glutamine => 5-Phosphoribosylamine. 5-Phosphoribosylamine + Diphosphate + L-Glutamate <=> L-Glutamine + 5-Phospho-alpha-D-ribose 1-diphosphate + H2O (R01072, EC 2.4.2.14). Catalysed by amidophosphoribosyltransferase: D3093_02965.
2. 5-Phosphoribosylamine => 5'-Phosphoribosylglycinamide. ATP + 5-Phosphoribosylamine + Glycine <=> ADP + Orthophosphate + 5'-Phosphoribosylglycinamide (R04144, EC 6.3.4.13). Catalysed by phosphoribosylamine---glycine ligase: purD (D3093_12625).
3. 5'-Phosphoribosylglycinamide => 5'-Phosphoribosyl-N-formylglycinamide. 10-Formyltetrahydrofolate + 5'-Phosphoribosylglycinamide <=> Tetrahydrofolate + 5'-Phosphoribosyl-N-formylglycinamide (R04325, EC 2.1.2.2). Catalysed by phosphoribosylglycinamide formyltransferase 1: D3093_14275. Alternatively: Formate + ATP + 5'-Phosphoribosylglycinamide <=> ADP + Orthophosphate + 5'-Phosphoribosyl-N-formylglycinamide (R06974, EC 6.3.1.21). Catalysed by phosphoribosylglycinamide formyltransferase 2: D3093_29640.
4. 5'-Phosphoribosyl-N-formylglycinamide => 2-(Formamido)-N1-(5'-phosphoribosyl)acetamidine. ATP + 5'-Phosphoribosyl-N-formylglycinamide + L-Glutamine + H2O <=> ADP + Orthophosphate + 2-(Formamido)-N1-(5'-phosphoribosyl)acetamidine + L-Glutamate (R04463, EC 6.3.5.3). Catalysed by phosphoribosylformylglycinamidine synthase subunit PurS: purS (D3093_12515); phosphoribosylformylglycinamidine synthase subunit PurQ / glutaminase: purQ (D3093_12490); phosphoribosylformylglycinamidine synthase subunit PurL: purL (D3093_12485).
5. 2-(Formamido)-N1-(5'-phosphoribosyl)acetamidine => Aminoimidazole ribotide. ATP + 2-(Formamido)-N1-(5'-phosphoribosyl)acetamidine <=> ADP + Orthophosphate + Aminoimidazole ribotide (R04208, EC 6.3.3.1). Catalysed by phosphoribosylformylglycinamidine cyclo-ligase: D3093_14280.
6. Aminoimidazole ribotide => 5-Carboxyamino-1-(5-phospho-D-ribosyl)imidazole. ATP + Aminoimidazole ribotide + HCO3- <=> ADP + Orthophosphate + 5-Carboxyamino-1-(5-phospho-D-ribosyl)imidazole (R07404, EC 6.3.4.18). Catalysed by 5-(carboxyamino)imidazole ribonucleotide synthase: D3093_00060.
7. 5-Carboxyamino-1-(5-phospho-D-ribosyl)imidazole <=> 1-(5-Phospho-D-ribosyl)-5-amino-4-imidazolecarboxylate (R07405, EC 5.4.99.18). Catalysed by 5-(carboxyamino)imidazole ribonucleotide mutase: purE (D3093_00065).
8. 1-(5-Phospho-D-ribosyl)-5-amino-4-imidazolecarboxylate <=> 1-(5'-Phosphoribosyl)-5-amino-4-(N-succinocarboxamide)-imidazole. ATP + 1-(5-Phospho-D-ribosyl)-5-amino-4-imidazolecarboxylate + L-Aspartate <=> ADP + Orthophosphate + 1-(5'-Phosphoribosyl)-5-amino-4-(N-succinocarboxamide)-imidazole (R04591, EC 6.3.2.6). Catalysed by phosphoribosylaminoimidazole-succinocarboxamide synthase: D3093_12520, D3093_21040.
9. 1-(5'-Phosphoribosyl)-5-amino-4-(N-succinocarboxamide)-imidazole <=> 1-(5'-Phosphoribosyl)-5-amino-4-imidazolecarboxamide. 1-(5'-Phosphoribosyl)-5-amino-4-(N-succinocarboxamide)-imidazole <=> Fumarate + 1-(5'-Phosphoribosyl)-5-amino-4-imidazolecarboxamide (R04559, EC 4.3.2.2). Catalysed by adenylosuccinate lyase: D3093_12545.
10. 1-(5'-Phosphoribosyl)-5-amino-4-imidazolecarboxamide => 1-(5'-Phosphoribosyl)-5-formamido-4-imidazolecarboxamide. 10-Formyltetrahydrofolate + 1-(5'-Phosphoribosyl)-5-amino-4-imidazolecarboxamide <=> Tetrahydrofolate + 1-(5'-Phosphoribosyl)-5-formamido-4-imidazolecarboxamide (R04560, EC 2.1.2.3). Catalysed by phosphoribosylaminoimidazolecarboxamide formyltransferase / IMP cyclohydrolase: purH (D3093_11020).
11. 1-(5'-Phosphoribosyl)-5-formamido-4-imidazolecarboxamide <=> IMP. IMP + H2O <=> 1-(5'-Phosphoribosyl)-5-formamido-4-imidazolecarboxamide (R01127, EC 3.5.4.10). Catalysed by phosphoribosylaminoimidazolecarboxamide formyltransferase / IMP cyclohydrolase: purH.

## Adenine ribonucleotide degradation, AMP => Urate (module M00958, complete in this genome)
1. AMP => IMP. Reaction R00181. No gene is listed for this step.
2. IMP => Inosine. IMP + H2O <=> Inosine + Orthophosphate (R01126, EC 3.1.3.5). Catalysed by 5'/3'-nucleotidase: surE (D3093_17230); 5'-nucleotidase / UDP-sugar diphosphatase: D3093_02760.
3. From the substrate of step 1: AMP => Adenosine. AMP + H2O <=> Adenosine + Orthophosphate (R00183, EC 3.1.3.5). Catalysed by 5'/3'-nucleotidase: surE; 5'-nucleotidase / UDP-sugar diphosphatase: D3093_02760.
4. Adenosine => Inosine. Adenosine + H2O <=> Inosine + Ammonia (R01560, EC 3.5.4.4). Catalysed by purine-nucleoside/S-methyl-5'-thioadenosine phosphorylase / adenosine deaminase: pgeF (D3093_27715).
5. Inosine <=> Hypoxanthine. Inosine + Orthophosphate <=> Hypoxanthine + alpha-D-Ribose 1-phosphate (R01863, EC 2.4.2.1). Catalysed by purine-nucleoside phosphorylase: D3093_00565; purine-nucleoside/S-methyl-5'-thioadenosine phosphorylase / adenosine deaminase: pgeF.
6. Hypoxanthine => Xanthine. Hypoxanthine + NAD+ + H2O <=> Xanthine + NADH + H+ (R01768, EC 1.17.1.4). Catalysed by xanthine dehydrogenase YagR molybdenum-binding subunit: D3093_14785, D3093_21500, D3093_32230; xanthine dehydrogenase YagS FAD-binding subunit: D3093_32235, D3093_14790, D3093_21505; xanthine dehydrogenase small subunit: xdhA (D3093_01995); xanthine dehydrogenase large subunit: xdhB (D3093_02000); xanthine dehydrogenase YagT iron-sulfur-binding subunit: D3093_32240, D3093_14795, D3093_21510.
7. Xanthine => Urate. Xanthine + NAD+ + H2O <=> Urate + NADH + H+ (R02103, EC 1.17.1.4). Catalysed by xanthine dehydrogenase YagR molybdenum-binding subunit: D3093_14785, D3093_21500, D3093_32230; xanthine dehydrogenase YagS FAD-binding subunit: D3093_32235, D3093_14790, D3093_21505; xanthine dehydrogenase small subunit: xdhA; xanthine dehydrogenase large subunit: xdhB; xanthine dehydrogenase YagT iron-sulfur-binding subunit: D3093_32240, D3093_14795, D3093_21510.

## Guanine ribonucleotide biosynthesis, IMP => GDP,GTP (module M00050, complete in this genome)
1. IMP => Xanthosine 5'-phosphate. IMP + NAD+ + H2O <=> Xanthosine 5'-phosphate + NADH + H+ (R01130, EC 1.1.1.205). Catalysed by IMP dehydrogenase: guaB (D3093_17960).
2. Xanthosine 5'-phosphate => GMP. ATP + Xanthosine 5'-phosphate + Ammonia <=> AMP + Diphosphate + GMP (R01230, EC 6.3.5.2). Catalysed by GMP synthase (glutamine-hydrolysing): D3093_17910, D3093_18775. Alternatively: ATP + Xanthosine 5'-phosphate + L-Glutamine + H2O <=> AMP + Diphosphate + GMP + L-Glutamate (R01231, EC 6.3.5.2). Catalysed by GMP synthase (glutamine-hydrolysing): D3093_17910, D3093_18775.
3. GMP <=> GDP. ATP + GMP <=> ADP + GDP (R00332, EC 2.7.4.8). Catalysed by guanylate kinase: D3093_14230.
4. GDP <=> GTP. ATP + GDP <=> ADP + GTP (R00330, EC 2.7.4.6). Catalysed by nucleoside-diphosphate kinase: D3093_14260.

## Adenine ribonucleotide biosynthesis, IMP => ADP,ATP (module M00049, complete in this genome)
1. IMP => N6-(1,2-Dicarboxyethyl)-AMP. GTP + IMP + L-Aspartate <=> GDP + Orthophosphate + N6-(1,2-Dicarboxyethyl)-AMP (R01135, EC 6.3.4.4). Catalysed by adenylosuccinate synthase: D3093_04805.
2. N6-(1,2-Dicarboxyethyl)-AMP => AMP. N6-(1,2-Dicarboxyethyl)-AMP <=> Fumarate + AMP (R01083, EC 4.3.2.2). Catalysed by adenylosuccinate lyase: D3093_12545.
3. AMP <=> ADP. ATP + AMP <=> 2 ADP (R00127, EC 2.7.4.3). Catalysed by adenylate kinase: D3093_05485.
4. ADP <=> ATP. ATP + NDP <=> ADP + Nucleoside triphosphate (R00331, EC 2.7.4.6). Catalysed by nucleoside-diphosphate kinase: D3093_14260.

## Deoxyribonucleotide biosynthesis, ADP/GDP/CDP/UDP => dATP/dGTP/dCTP/dUTP (module M00053, complete in this genome)
1. ADP => dADP. dADP + Thioredoxin disulfide + H2O <=> Thioredoxin + ADP (R02017, EC 1.17.4.1). Catalysed by ribonucleoside-diphosphate reductase alpha chain: D3093_13210, D3093_18765, D3093_24075; ribonucleoside-diphosphate reductase beta chain: D3093_24080.
2. dADP <=> dATP. ATP + dADP <=> ADP + dATP (R01137, EC 2.7.4.6). Catalysed by nucleoside-diphosphate kinase: D3093_14260.
3. New starting compound: GDP => dGDP. dGDP + Thioredoxin disulfide + H2O <=> GDP + Thioredoxin (R02019, EC 1.17.4.1). Catalysed by ribonucleoside-diphosphate reductase alpha chain: D3093_13210, D3093_18765, D3093_24075; ribonucleoside-diphosphate reductase beta chain: D3093_24080.
4. dGDP <=> dGTP. ATP + dGDP <=> ADP + dGTP (R01857, EC 2.7.4.6). Catalysed by nucleoside-diphosphate kinase: D3093_14260.
5. New starting compound: CDP => dCDP. dCDP + Thioredoxin disulfide + H2O <=> Thioredoxin + CDP (R02024, EC 1.17.4.1). Catalysed by ribonucleoside-diphosphate reductase alpha chain: D3093_13210, D3093_18765, D3093_24075; ribonucleoside-diphosphate reductase beta chain: D3093_24080.
6. dCDP => dCTP. ATP + dCDP <=> ADP + dCTP (R02326, EC 2.7.4.6). Catalysed by nucleoside-diphosphate kinase: D3093_14260.
7. New starting compound: UDP => dUDP. dUDP + Thioredoxin disulfide + H2O <=> Thioredoxin + UDP (R02018, EC 1.17.4.1). Catalysed by ribonucleoside-diphosphate reductase alpha chain: D3093_13210, D3093_18765, D3093_24075; ribonucleoside-diphosphate reductase beta chain: D3093_24080.
8. dUDP => dUTP. ATP + dUDP <=> ADP + dUTP (R02331, EC 2.7.4.6). Catalysed by nucleoside-diphosphate kinase: D3093_14260.

## Guanine ribonucleotide degradation, GMP => Urate (module M00959, complete in this genome)
1. GMP => Guanosine. GMP + H2O <=> Guanosine + Orthophosphate (R01227, EC 3.1.3.5). Catalysed by 5'/3'-nucleotidase: surE; 5'-nucleotidase / UDP-sugar diphosphatase: D3093_02760.
2. Guanosine <=> Guanine. Guanosine + Orthophosphate <=> Guanine + alpha-D-Ribose 1-phosphate (R02147, EC 2.4.2.1). Catalysed by purine-nucleoside phosphorylase: D3093_00565; purine-nucleoside/S-methyl-5'-thioadenosine phosphorylase / adenosine deaminase: pgeF.
3. Guanine => Xanthine. Guanine + H2O <=> Xanthine + Ammonia (R01676, EC 3.5.4.3). Catalysed by guanine deaminase: D3093_13240.
4. Xanthine => Urate. Reaction R02103 (D3093_14785, D3093_21500, D3093_32230, D3093_32235, D3093_14790, D3093_21505, xdhA, xdhB, D3093_32240, D3093_14795, D3093_21510), as in step 7 of module M00958.

## Purine degradation, xanthine => urea (module M00546, partly present)
1. Xanthine => Urate. Reaction R02103 (D3093_14785, D3093_21500, D3093_32230, D3093_32235, D3093_14790, D3093_21505, xdhA, xdhB, D3093_32240, D3093_14795, D3093_21510), as in step 7 of module M00958.
2. Urate => 5-Hydroxyisourate. Urate + NADH + H+ + Oxygen <=> 5-Hydroxyisourate + NAD+ + H2O (R09514, EC 1.14.13.113). Catalysed by FAD-dependent urate hydroxylase: D3093_30535.
3. 5-Hydroxyisourate => 5-Hydroxy-2-oxo-4-ureido-2,5-dihydro-1H-imidazole-5-carboxylate. 5-Hydroxyisourate + H2O <=> 5-Hydroxy-2-oxo-4-ureido-2,5-dihydro-1H-imidazole-5-carboxylate (R06601, EC 3.5.2.17). Catalysed by 5-hydroxyisourate hydrolase: uraH (D3093_20695), D3093_26575.
4. 5-Hydroxy-2-oxo-4-ureido-2,5-dihydro-1H-imidazole-5-carboxylate => (S)-Allantoin. Reaction R06604. No gene is listed for this step.
5. (S)-Allantoin <=> Allantoate. (S)-Allantoin + H2O <=> Allantoate (R02425, EC 3.5.2.5). Catalysed by allantoinase: puuE (D3093_11360).
6. Allantoate <=> Urea. Reaction R02422. No gene is listed for this step.

## Further reactions
  D-Ribose 5-phosphate => 5-Phospho-alpha-D-ribose 1-diphosphate. ATP + D-Ribose 5-phosphate <=> AMP + 5-Phospho-alpha-D-ribose 1-diphosphate (R01049, EC 2.7.6.1). Catalysed by ribose-phosphate pyrophosphokinase: prs (D3093_00915), D3093_27725.
  1-(5'-Phosphoribosyl)-5-amino-4-imidazolecarboxamide <=> 5-Amino-4-imidazolecarboxyamide. 1-(5'-Phosphoribosyl)-5-amino-4-imidazolecarboxamide + Diphosphate <=> 5-Amino-4-imidazolecarboxyamide + 5-Phospho-alpha-D-ribose 1-diphosphate (R04378, EC 2.4.2.7). Catalysed by adenine phosphoribosyltransferase: D3093_15545.
  AMP => Adenine. AMP + H2O <=> Adenine + D-Ribose 5-phosphate (R00182, EC 3.2.2.4). Catalysed by AMP nucleosidase: D3093_11375.
  Adenine => Hypoxanthine. Adenine + H2O <=> Hypoxanthine + Ammonia (R01244, EC 3.5.4.2). Catalysed by adenine deaminase: ade (D3093_18015).
  Adenine <=> Deoxyadenosine. Deoxyadenosine + Orthophosphate <=> Adenine + 2-Deoxy-D-ribose 1-phosphate (R02557, EC 2.4.2.1). Catalysed by purine-nucleoside phosphorylase: D3093_00565.
  dAMP <=> dADP. ATP + dAMP <=> ADP + dADP (R01547, EC 2.7.4.3). Catalysed by adenylate kinase: D3093_05485.
  dAMP <=> Deoxyadenosine. dAMP + H2O <=> Deoxyadenosine + Orthophosphate (R02088, EC 3.1.3.5, 3.1.3.89). Catalysed by 5'/3'-nucleotidase: surE; 5'-nucleotidase: D3093_22290; 5'-nucleotidase / UDP-sugar diphosphatase: D3093_02760.
  Deoxyinosine <=> Hypoxanthine. Deoxyinosine + Orthophosphate <=> Hypoxanthine + 2-Deoxy-D-ribose 1-phosphate (R02748, EC 2.4.2.1). Catalysed by purine-nucleoside phosphorylase: D3093_00565.
  AMP <=> Adenine. AMP + Diphosphate <=> Adenine + 5-Phospho-alpha-D-ribose 1-diphosphate (R00190, EC 2.4.2.7). Catalysed by adenine phosphoribosyltransferase: D3093_15545.
  Adenosine <=> Adenine. Adenosine + Orthophosphate <=> Adenine + alpha-D-Ribose 1-phosphate (R01561, EC 2.4.2.1). Catalysed by purine-nucleoside phosphorylase: D3093_00565; purine-nucleoside/S-methyl-5'-thioadenosine phosphorylase / adenosine deaminase: pgeF.
  Xanthine => Xanthosine 5'-phosphate. Xanthosine 5'-phosphate + Diphosphate <=> Xanthine + 5-Phospho-alpha-D-ribose 1-diphosphate (R02142, EC 2.4.2.22). Catalysed by xanthine phosphoribosyltransferase: D3093_10455.
  Xanthosine 5'-phosphate => Xanthosine. Xanthosine 5'-phosphate + H2O <=> Xanthosine + Orthophosphate (R02719, EC 3.1.3.5). Catalysed by 5'/3'-nucleotidase: surE; 5'-nucleotidase / UDP-sugar diphosphatase: D3093_02760.
  Xanthosine <=> Xanthine. Xanthosine + Orthophosphate <=> Xanthine + alpha-D-Ribose 1-phosphate (R02297, EC 2.4.2.1). Catalysed by purine-nucleoside phosphorylase: D3093_00565.
  (S)-Allantoin <=> (R)(-)-Allantoin (R03925, EC 5.1.99.3). Catalysed by allantoin racemase: D3093_14515.
  Allantoate => (S)-Ureidoglycine. Allantoate + H2O <=> (S)-Ureidoglycine + Ammonia + CO2 (R02423, EC 3.5.3.9). Catalysed by allantoate deiminase: D3093_20685.
  (S)-Ureidoglycolate <=> Urea + Glyoxylate. (S)-Ureidoglycolate <=> Glyoxylate + Urea (R00776, EC 4.3.2.3). Catalysed by ureidoglycolate lyase: D3093_18260.
  Urea => HCO3- + Ammonia. Urea + 2 H2O <=> HCO3- + 2 Ammonia (R13420, EC 3.5.1.5). Catalysed by urease subunit alpha: ureC (D3093_02020); urease subunit beta: D3093_02015; urease subunit gamma: D3093_02010.
  Oxamate => Oxalate + Ammonia. Oxamate + H2O <=> Oxalate + Ammonia (R11617, EC 3.5.1.126). Catalysed by oxamate amidohydrolase: D3093_29410.
  ATP => AMP. ATP + H2O <=> AMP + Diphosphate (R00087, EC 3.6.1.9). Catalysed by nucleoside triphosphate diphosphatase: D3093_16450.
  ATP => 3',5'-Cyclic AMP. ATP <=> 3',5'-Cyclic AMP + Diphosphate (R00089, EC 4.6.1.1). Catalysed by adenylate cyclase: D3093_06725, D3093_09650, D3093_15515, D3093_04110, D3093_09040, D3093_13750, D3093_23265, D3093_23840.
  3',5'-Cyclic AMP => AMP. 3',5'-Cyclic AMP + H2O <=> AMP (R00191, EC 3.1.4.53). Catalysed by 3',5'-cyclic-AMP phosphodiesterase: D3093_16205.
  GMP => IMP. IMP + Ammonia + NADP+ <=> GMP + NADPH + H+ (R01134, EC 1.7.1.7). Catalysed by GMP reductase: D3093_20675.
  Guanine => GMP. GMP + Diphosphate <=> Guanine + 5-Phospho-alpha-D-ribose 1-diphosphate (R01229, EC 2.4.2.22). Catalysed by xanthine phosphoribosyltransferase: D3093_10455.
  dGTP => dGMP. dGTP + H2O <=> dGMP + Diphosphate (R01855, EC 3.6.1.-). Catalysed by XTP/dITP diphosphohydrolase: rdgB (D3093_10310).
  dGMP <=> Deoxyguanosine. dGMP + H2O <=> Deoxyguanosine + Orthophosphate (R01968, EC 3.1.3.5, 3.1.3.89). Catalysed by 5'/3'-nucleotidase: surE; 5'-nucleotidase: D3093_22290; 5'-nucleotidase / UDP-sugar diphosphatase: D3093_02760.
  dGMP <=> dGDP. ATP + dGMP <=> ADP + dGDP (R02090, EC 2.7.4.8). Catalysed by guanylate kinase: D3093_14230.
  N6-Succino-2-amino-2'-deoxyadenylate => dZMP. N6-Succino-2-amino-2'-deoxyadenylate <=> dZMP + Fumarate (R12851, EC 4.3.2.2). Catalysed by adenylosuccinate lyase: D3093_12545.
  dZMP => dZDP. dZMP + ATP <=> dZDP + ADP (R12852, EC 2.7.4.8). Catalysed by guanylate kinase: D3093_14230.
  dZDP => dZTP. dZDP + ATP <=> dZTP + ADP (R12853, EC 2.7.4.6). Catalysed by nucleoside-diphosphate kinase: D3093_14260.
  Deoxyguanosine <=> Guanine. Deoxyguanosine + Orthophosphate <=> Guanine + 2-Deoxy-D-ribose 1-phosphate (R01969, EC 2.4.2.1). Catalysed by purine-nucleoside phosphorylase: D3093_00565.
  dGTP => Deoxyguanosine. dGTP + H2O <=> Deoxyguanosine + Triphosphate (R01856, EC 3.1.5.1). Catalysed by dGTPase: D3093_17295.
  GTP => GMP. GTP + H2O <=> GMP + Diphosphate (R00426, EC 3.6.1.9). Catalysed by nucleoside triphosphate diphosphatase: D3093_16450.
  GTP => Guanosine 3'-diphosphate 5'-triphosphate. ATP + GTP <=> AMP + Guanosine 3'-diphosphate 5'-triphosphate (R00429, EC 2.7.6.5). Catalysed by GTP diphosphokinase / guanosine-3',5'-bis(diphosphate) 3'-diphosphatase: D3093_16135, D3093_05185.
  Guanosine 3'-diphosphate 5'-triphosphate <=> Guanosine 3',5'-bis(diphosphate). Guanosine 3'-diphosphate 5'-triphosphate + H2O <=> Guanosine 3',5'-bis(diphosphate) + Orthophosphate (R03409, EC 3.6.1.11, 3.6.1.40). Catalysed by exopolyphosphatase / guanosine-5'-triphosphate,3'-diphosphate pyrophosphatase: D3093_14340, D3093_17970.
  Guanosine 3',5'-bis(diphosphate) <=> GDP. Guanosine 3',5'-bis(diphosphate) + H2O <=> GDP + Diphosphate (R00336, EC 3.1.7.2). Catalysed by GTP diphosphokinase / guanosine-3',5'-bis(diphosphate) 3'-diphosphatase: D3093_16135, D3093_05185.
  GTP => 3',5'-Cyclic GMP. GTP <=> 3',5'-Cyclic GMP + Diphosphate (R00434, EC 4.6.1.1). Catalysed by adenylate cyclase: D3093_06725, D3093_09650, D3093_15515, D3093_04110, D3093_09040, D3093_13750, D3093_23265, D3093_23840.
  IDP <=> ITP. ATP + IDP <=> ADP + ITP (R00722, EC 2.7.4.6). Catalysed by nucleoside-diphosphate kinase: D3093_14260.
  ITP => IMP. ITP + H2O <=> IMP + Diphosphate (R00720, EC 3.6.1.66). Catalysed by XTP/dITP diphosphohydrolase: rdgB; nucleoside triphosphate diphosphatase: D3093_16450.
  ADP-ribose => D-Ribose 5-phosphate. ADP-ribose + H2O <=> AMP + D-Ribose 5-phosphate (R01054, EC 3.6.1.13, 3.6.1.-). Catalysed by ADP-ribose diphosphatase: D3093_02570, D3093_02945, D3093_08115, D3093_34550.
  alpha-D-Ribose 1-phosphate <=> D-Ribose 5-phosphate (R01057, EC 5.4.2.2). Catalysed by phosphoglucomutase: D3093_08365.
  XTP => Xanthosine 5'-phosphate. XTP + H2O <=> Xanthosine 5'-phosphate + Diphosphate (R02720, EC 3.6.1.66). Catalysed by XTP/dITP diphosphohydrolase: rdgB.
  dIDP <=> dITP. ATP + dIDP <=> ADP + dITP (R03530, EC 2.7.4.6). Catalysed by nucleoside-diphosphate kinase: D3093_14260.
  dITP => 2'-Deoxyinosine 5'-phosphate. dITP + H2O <=> 2'-Deoxyinosine 5'-phosphate + Diphosphate (R03531, EC 3.6.1.66). Catalysed by XTP/dITP diphosphohydrolase: rdgB.
  2',3'-Cyclic AMP => 3'-AMP. 2',3'-Cyclic AMP + H2O <=> 3'-AMP (R03537, EC 3.1.4.16). Catalysed by 2',3'-cyclic-nucleotide 2'-phosphodiesterase: D3093_04480.
  3'-AMP => Adenosine. 3'-AMP + H2O <=> Adenosine + Orthophosphate (R01562, EC 3.1.3.6). Catalysed by 5'/3'-nucleotidase: surE.
  2',3'-Cyclic GMP => Guanosine 3'-phosphate. 2',3'-Cyclic GMP + H2O <=> Guanosine 3'-phosphate (R05135, EC 3.1.4.16). Catalysed by 2',3'-cyclic-nucleotide 2'-phosphodiesterase: D3093_04480.
  Guanosine 3'-phosphate => Guanosine. Guanosine 3'-phosphate + H2O <=> Guanosine + Orthophosphate (R02148, EC 3.1.3.6). Catalysed by 5'/3'-nucleotidase: surE.
  Sulfate => Adenylyl sulfate. ATP + Sulfate <=> Diphosphate + Adenylyl sulfate (R00529, EC 2.7.7.4). Catalysed by bifunctional enzyme CysN/CysC: cysN (D3093_34390), cysC (D3093_03135); sulfate adenylyltransferase subunit 2: cysD (D3093_34395), cysD (D3093_03140).
  Adenylyl sulfate => 3'-Phosphoadenylyl sulfate. ATP + Adenylyl sulfate <=> ADP + 3'-Phosphoadenylyl sulfate (R00509, EC 2.7.1.25). Catalysed by bifunctional enzyme CysN/CysC: cysN, cysC.

## Modules complete in this genome
  De novo purine biosynthesis, PRPP + glutamine => IMP (M00048)
  Adenine ribonucleotide biosynthesis, IMP => ADP,ATP (M00049)
  Guanine ribonucleotide biosynthesis, IMP => GDP,GTP (M00050)
  Deoxyribonucleotide biosynthesis, ADP/GDP/CDP/UDP => dATP/dGTP/dCTP/dUTP (M00053)
  PRPP biosynthesis, ribose-5P => PRPP (M00005)
  Guanine ribonucleotide degradation, GMP => Urate (M00959)
  Adenine ribonucleotide degradation, AMP => Urate (M00958)
